MapMan bin: Coenzyme metabolism > iron-sulfur cluster assembly machinery > mitochondrial ISC system > export machinery > transport protein (ATM)
Species: Arabidopsis thaliana
Database: MapMan bin assignment (PLAZA 5.0)
Identifier: 7.11.2.3.1
Parent bin: Coenzyme metabolism > iron-sulfur cluster assembly machinery > mitochondrial ISC system > export machinery

Genes assigned to this bin (3):
- ABCB23 (ABC transporter of the mitochondrion 1)
- ABCB24 (ABC transporter of the mitochondrion 2)
- ABCB25 (ABC transporter of the mitochondrion 3)
